Methane metabolism - Methanoregula sp. SKADARSKE-2
KEGG pathway mesk00680
Organism: Methanoregula sp. SKADARSKE-2 (Prokaryotes > Archaea > Methanobacteriota > Methanoregula)
The steps and any description are KEGG's general ones. This genome's genes are matched to them by orthology.
Only part of this genome's gene assignments is listed here.
Class: Metabolism > Energy metabolism

[Methanogenesis, CO2 => methane (module M00567, complete in this genome)]
1. CO2 => Formylmethanofuran. Reaction R03015.
2. Formylmethanofuran => 5-Formyl-5,6,7,8-tetrahydromethanopterin. Reaction R03390.
3. 5-Formyl-5,6,7,8-tetrahydromethanopterin <=> 5,10-Methenyltetrahydromethanopterin. Reaction R03464.
4. 5,10-Methenyltetrahydromethanopterin => 5,10-Methylenetetrahydromethanopterin. 5,10-Methylenetetrahydromethanopterin + Coenzyme F420 + H+ <=> 5,10-Methenyltetrahydromethanopterin + Reduced coenzyme F420 (R04456, EC 1.5.98.1). Catalysed by methylenetetrahydromethanopterin dehydrogenase: METHP_00437.
5. 5,10-Methylenetetrahydromethanopterin => 5-Methyl-5,6,7,8-tetrahydromethanopterin. Reaction R04464.
6. 5-Methyl-5,6,7,8-tetrahydromethanopterin + Coenzyme M <=> 2-(Methylthio)ethanesulfonate. 5-Methyl-5,6,7,8-tetrahydromethanopterin + Coenzyme M + 2 Sodium cation(side 1) <=> 5,6,7,8-Tetrahydromethanopterin + 2-(Methylthio)ethanesulfonate + 2 Sodium cation(side 2) (R04347, EC 7.2.1.4). Catalysed by tetrahydromethanopterin S-methyltransferase subunit H: METHP_00399.
7. 2-(Methylthio)ethanesulfonate + Coenzyme B => Methane + Coenzyme M 7-mercaptoheptanoylthreonine-phosphate heterodisulfide. Coenzyme B + 2-(Methylthio)ethanesulfonate <=> Coenzyme M 7-mercaptoheptanoylthreonine-phosphate heterodisulfide + Methane (R04541, EC 2.8.4.1). Catalysed by methyl-coenzyme M reductase alpha subunit: METHP_00388; methyl-coenzyme M reductase beta subunit: METHP_00384; methyl-coenzyme M reductase gamma subunit: METHP_00387.
8. Coenzyme M 7-mercaptoheptanoylthreonine-phosphate heterodisulfide => Coenzyme B + Coenzyme M. Coenzyme B + Coenzyme M + 2 Oxidized ferredoxin <=> Coenzyme M 7-mercaptoheptanoylthreonine-phosphate heterodisulfide + 2 Reduced ferredoxin + 2 H+ (R11931, EC 1.8.7.3). Catalysed by heterodisulfide reductase subunit B2: METHP_00377. Alternatively: Coenzyme B + Coenzyme M + 2 Coenzyme F420 + 2 Reduced ferredoxin + 2 H+ <=> Coenzyme M 7-mercaptoheptanoylthreonine-phosphate heterodisulfide + 2 Reduced coenzyme F420 + 2 Oxidized ferredoxin (R11928, EC 1.8.98.4). Catalysed by heterodisulfide reductase subunit B2: METHP_00377. Alternatively: Coenzyme B + Coenzyme M + 2 Reduced ferredoxin + 2 H+ <=> Coenzyme M 7-mercaptoheptanoylthreonine-phosphate heterodisulfide + 2 Oxidized ferredoxin + 2 Hydrogen (R11943, EC 1.8.98.5). Catalysed by heterodisulfide reductase subunit B2: METHP_00377. Alternatively: Coenzyme B + Coenzyme M + 2 Reduced ferredoxin + 2 CO2 + 2 H+ <=> Coenzyme M 7-mercaptoheptanoylthreonine-phosphate heterodisulfide + 2 Oxidized ferredoxin + 2 Formate (R11944, EC 1.8.98.6). Catalysed by heterodisulfide reductase subunit B2: METHP_00377.

[Further reactions]
  Glycerone phosphate <=> D-Fructose 1,6-bisphosphate. D-Fructose 1,6-bisphosphate <=> Glycerone phosphate + D-Glyceraldehyde 3-phosphate (R01068, EC 4.1.2.13). Catalysed by fructose-bisphosphate aldolase, class II: METHP_00037; fructose-bisphosphate aldolase / 2-amino-3,7-dideoxy-D-threo-hept-6-ulosonate synthase: METHP_00019.
  Links Coenzyme M + 5-Methyl-H4SPT and 2-(Methylthio)ethanesulfonate + Tetrahydrosarcinapterin. 5-Methyl-H4SPT + Coenzyme M + 2 Sodium cation(side 1) <=> Tetrahydrosarcinapterin + 2-(Methylthio)ethanesulfonate + 2 Sodium cation(side 2) (R12291, EC 7.2.1.4). Catalysed by tetrahydromethanopterin S-methyltransferase subunit H: METHP_00399.

[Modules complete in this genome]
  Methanogenesis, CO2 => methane (M00567)
